# Lipid metabolism > glycerolipid biosynthesis > phosphatidylethanolamine > mitochondrial phosphatidylserine decarboxylation pathway > phosphatidylserine-transfer-dependent route

Organism: Erigeron canadensis
Source: MapMan bin assignment (PLAZA 5.0)

Lipid metabolism > glycerolipid biosynthesis > phosphatidylethanolamine > mitochondrial phosphatidylserine decarboxylation pathway > phosphatidylserine-transfer-dependent route > UPS2-Mdm35 phospholipid transfer complex (2):
- ECA234G1667
- ECA238G1591

Identifier: 5.2.4.3.1
Parent bin: Lipid metabolism > glycerolipid biosynthesis > phosphatidylethanolamine > mitochondrial phosphatidylserine decarboxylation pathway
Child terms with annotated genes: Lipid metabolism > glycerolipid biosynthesis > phosphatidylethanolamine > mitochondrial phosphatidylserine decarboxylation pathway > phosphatidylserine-transfer-dependent route > UPS2-Mdm35 phospholipid transfer complex (2)
